# Solute transport > primary active transport > ABC superfamily > ABC1 family > subfamily ABCB transporter

Organism: Calamus simplicifolius
Source: MapMan bin assignment (PLAZA 5.0)

Genes assigned to this bin (30):
CALSI_Maker00001129, CALSI_Maker00001857, CALSI_Maker00001861, CALSI_Maker00005906, CALSI_Maker00007490, CALSI_Maker00013304, CALSI_Maker00013329, CALSI_Maker00013336, CALSI_Maker00013343, CALSI_Maker00013356, CALSI_Maker00022811, CALSI_Maker00025835, CALSI_Maker00027434, CALSI_Maker00027588, CALSI_Maker00028356, CALSI_Maker00030581, CALSI_Maker00031544, CALSI_Maker00032345, CALSI_Maker00032379, CALSI_Maker00032897, CALSI_Maker00034271, CALSI_Maker00034287, CALSI_Maker00034582, CALSI_Maker00034587, CALSI_Maker00040324,
CALSI_Maker00042362, CALSI_Maker00045994, CALSI_Maker00047807, CALSI_Maker00048933, CALSI_Maker00050986

Identifier: 24.1.3.1.1
Parent bin: Solute transport > primary active transport > ABC superfamily > ABC1 family
